Organism: Paramesorhizobium salinisoli. Proteins placed by automatic annotation (unreviewed entries).

Sub-pathway: GMP from guanine
Step 1 of 1: hypoxanthine phosphoribosyltransferase (EC 2.4.2.8); xanthine phosphoribosyltransferase (EC 2.4.2.22). Genes: gpt (DUT91_07510, A0A368K716)
  GMP + diphosphate = guanine + 5-phospho-alpha-D-ribose 1-diphosphate [RHEA:25424]
  IMP + diphosphate = hypoxanthine + 5-phospho-alpha-D-ribose 1-diphosphate [RHEA:17973]
  XMP + diphosphate = xanthine + 5-phospho-alpha-D-ribose 1-diphosphate [RHEA:10800]

Pathway: GMP biosynthesis via salvage pathway (purine metabolism) in Paramesorhizobium salinisoli.
